A KEGG organism pathway
Organism: Lingula anatina (Eukaryotes > Animals > other Protostomes > Brachiopoda)
Genes are placed on KEGG's reference pathway by orthology. The organism may not use every step.

Reaction sequence 1:
1) Acetyl-CoA <=> Acetoacetyl-CoA. 2 Acetyl-CoA <=> CoA + Acetoacetyl-CoA (R00238, EC 2.3.1.9). Catalysed by acetyl-CoA C-acetyltransferase: 106153726, 106159155, 106165135.
2) Acetoacetyl-CoA + Acetyl-CoA => (S)-3-Hydroxy-3-methylglutaryl-CoA. (S)-3-Hydroxy-3-methylglutaryl-CoA + CoA <=> Acetyl-CoA + H2O + Acetoacetyl-CoA (R01978, EC 2.3.3.10). Catalysed by hydroxymethylglutaryl-CoA synthase: 106166027, 106176766.
3) (S)-3-Hydroxy-3-methylglutaryl-CoA => (R)-Mevalonate. (R)-Mevalonate + CoA + 2 NADP+ <=> (S)-3-Hydroxy-3-methylglutaryl-CoA + 2 NADPH + 2 H+ (R02082, EC 1.1.1.34). Catalysed by hydroxymethylglutaryl-CoA reductase (NADPH): 106162017.
4) (R)-Mevalonate => (R)-5-Phosphomevalonate. ATP + (R)-Mevalonate <=> ADP + (R)-5-Phosphomevalonate (R02245, EC 2.7.1.36). Catalysed by mevalonate kinase: LOC106155461 (106155461), 106156589.
5) (R)-5-Phosphomevalonate => (R)-5-Diphosphomevalonate. ATP + (R)-5-Phosphomevalonate <=> ADP + (R)-5-Diphosphomevalonate (R03245, EC 2.7.4.2). Catalysed by phosphomevalonate kinase: 106179226.
6) (R)-5-Diphosphomevalonate => Isopentenyl diphosphate. ATP + (R)-5-Diphosphomevalonate <=> ADP + Orthophosphate + Isopentenyl diphosphate + CO2 (R01121, EC 4.1.1.33). Catalysed by diphosphomevalonate decarboxylase: 106160904, 106174024.
7) Isopentenyl diphosphate <=> Dimethylallyl diphosphate (R01123, EC 5.3.3.2). Catalysed by isopentenyl-diphosphate Delta-isomerase: 106165451, 106178391.

Reaction sequence 2:
1) Dimethylallyl diphosphate + Isopentenyl diphosphate => Geranyl diphosphate. Dimethylallyl diphosphate + Isopentenyl diphosphate <=> Diphosphate + Geranyl diphosphate (R01658, EC 2.5.1.1). Catalysed by farnesyl diphosphate synthase: 106175927; geranylgeranyl diphosphate synthase, type III: 106154541, LOC106156766 (106156766).
2) Geranyl diphosphate + Isopentenyl diphosphate => trans,trans-Farnesyl diphosphate. Geranyl diphosphate + Isopentenyl diphosphate <=> Diphosphate + trans,trans-Farnesyl diphosphate (R02003, EC 2.5.1.10). Catalysed by farnesyl diphosphate synthase: 106175927; geranylgeranyl diphosphate synthase, type III: 106154541, LOC106156766.
3) trans,trans-Farnesyl diphosphate + Isopentenyl diphosphate => Geranylgeranyl diphosphate. trans,trans-Farnesyl diphosphate + Isopentenyl diphosphate <=> Diphosphate + Geranylgeranyl diphosphate (R02061, EC 2.5.1.29). Catalysed by geranylgeranyl diphosphate synthase, type III: 106154541, LOC106156766.

Further reactions:
- Isopentenyl phosphate => Isopentenyl diphosphate. ATP + Isopentenyl phosphate <=> ADP + Isopentenyl diphosphate (R10093, EC 2.7.4.26). Catalysed by isopentenyl phosphate kinase: 106152890.
- trans,trans-Farnesyl diphosphate => ditrans,polycis-Polyprenyl diphosphate. trans,trans-Farnesyl diphosphate + n Isopentenyl diphosphate <=> ditrans,polycis-Polyprenyl diphosphate + n Diphosphate (R05556, EC 2.5.1.87). Catalysed by ditrans,polycis-polyprenyl diphosphate synthase: 106155728; dehydrodolichyl diphosphate syntase complex subunit NUS1: 106162286, 106162453.
- trans,trans-Farnesyl diphosphate => all-trans-Decaprenyl diphosphate. trans,trans-Farnesyl diphosphate + 7 Isopentenyl diphosphate <=> all-trans-Decaprenyl diphosphate + 7 Diphosphate (R09249, EC 2.5.1.91). Catalysed by decaprenyl-diphosphate synthase subunit 1: 106165829, 106177452; decaprenyl-diphosphate synthase subunit 2: 106158460.
- trans,trans-Farnesyl diphosphate => S-Farnesyl protein. trans,trans-Farnesyl diphosphate + Protein-cysteine <=> S-Farnesyl protein + Diphosphate (R09844, EC 2.5.1.58). Catalysed by protein farnesyltransferase subunit beta: 106156335; protein farnesyltransferase/geranylgeranyltransferase type-1 subunit alpha: 106153672.
- S-Farnesyl protein => Protein C-terminal S-farnesyl-L-cysteine. S-Farnesyl protein + H2O <=> Protein C-terminal S-farnesyl-L-cysteine + Peptide (R09845, EC 3.4.24.84). Catalysed by STE24 endopeptidase: 106165966; intramembrane prenyl-peptidase: 106157490, 106159848, 112042727.
- Protein C-terminal S-farnesyl-L-cysteine => Protein C-terminal S-farnesyl-L-cysteine methyl ester. S-Adenosyl-L-methionine + Protein C-terminal S-farnesyl-L-cysteine <=> S-Adenosyl-L-homocysteine + Protein C-terminal S-farnesyl-L-cysteine methyl ester (R04496, EC 2.1.1.100). Catalysed by protein-S-isoprenylcysteine O-methyltransferase: 106174929.
- Farnesylcysteine => 2-trans,6-trans-Farnesal. Farnesylcysteine + Oxygen + H2O <=> 2-trans,6-trans-Farnesal + L-Cysteine + Hydrogen peroxide (R09562, EC 1.8.3.5, 1.8.3.6). Catalysed by prenylcysteine oxidase / farnesylcysteine lyase: 106171255.

The pathway described above: Terpenoid backbone biosynthesis - Lingula anatina
KEGG pathway lak00900
Class: Metabolism > Metabolism of terpenoids and polyketides

Modules complete in this genome:
- C10-C20 isoprenoid biosynthesis, non-plant eukaryotes (M00367)
- C5 isoprenoid biosynthesis, mevalonate pathway (M00095)
